# Glycerophospholipid metabolism - Saccharothrix espanaensis
KEGG pathway sesp00564
Organism: Saccharothrix espanaensis (Prokaryotes > Bacteria > Actinomycetota > Saccharothrix)
Derived from the reference map by orthology, which does not show that the pathway is active here.
Class: Metabolism > Lipid metabolism

Phosphatidylethanolamine (PE) biosynthesis, PA => PS => PE (module M00093, complete in this genome)
(1) Phosphatidate => CDP-diacylglycerol. CTP + Phosphatidate <=> Diphosphate + CDP-diacylglycerol (R01799, EC 2.7.7.41). Catalysed by phosphatidate cytidylyltransferase: cdsA (BN6_70810).
(2) CDP-diacylglycerol => Phosphatidylserine. CDP-diacylglycerol + L-Serine <=> CMP + Phosphatidylserine (R01800, EC 2.7.8.8). Catalysed by CDP-diacylglycerol---serine O-phosphatidyltransferase: pssA (BN6_04680).
(3) Phosphatidylserine => Phosphatidylethanolamine. Phosphatidylserine <=> Phosphatidylethanolamine + CO2 (R02055, EC 4.1.1.65). Catalysed by phosphatidylserine decarboxylase: psd (BN6_04690).

Further reactions
- 1,2-Diacyl-sn-glycerol => Phosphatidate. ATP + 1,2-Diacyl-sn-glycerol <=> ADP + Phosphatidate (R02240, EC 2.7.1.107). Catalysed by diacylglycerol kinase (ATP): dagK (BN6_32020).
- sn-Glycero-3-phosphocholine => sn-Glycerol 3-phosphate + Choline. sn-Glycero-3-phosphocholine + H2O <=> Choline + sn-Glycerol 3-phosphate (R01030, EC 3.1.4.46). Catalysed by glycerophosphoryl diester phosphodiesterase: BN6_00980, BN6_01000, BN6_82880, BN6_43000.
- sn-Glycerol 3-phosphate <=> Glycerone phosphate. sn-Glycerol 3-phosphate + NAD+ <=> Glycerone phosphate + NADH + H+ (R00842, EC 1.1.1.94). Catalysed by glycerol-3-phosphate dehydrogenase (NAD(P)+): gpsA2 (BN6_71810).
- 1-Acyl-sn-glycerol 3-phosphate => Phosphatidate. Phosphatidate + CoA <=> 1-Acyl-sn-glycerol 3-phosphate + Acyl-CoA (R02241, EC 2.3.1.51). Catalysed by 1-acyl-sn-glycerol-3-phosphate acyltransferase: BN6_16200, BN6_16450, BN6_19470, BN6_71820, BN6_60980.
- sn-Glycerol 3-phosphate <=> Glycerone phosphate. sn-Glycerol 3-phosphate + NADP+ <=> Glycerone phosphate + NADPH + H+ (R00844, EC 1.1.1.94). Catalysed by glycerol-3-phosphate dehydrogenase (NAD(P)+): gpsA2.
- sn-Glycerol 3-phosphate <=> Glycerone phosphate. sn-Glycerol 3-phosphate + FAD <=> Glycerone phosphate + FADH2 (R00848, EC 1.1.5.3). Catalysed by glycerol-3-phosphate dehydrogenase: BN6_05770, glpD (BN6_76910).
- sn-Glycero-3-phosphoethanolamine => Ethanolamine + sn-Glycerol 3-phosphate. sn-Glycero-3-phosphoethanolamine + H2O <=> Ethanolamine + sn-Glycerol 3-phosphate (R01470, EC 3.1.4.46). Catalysed by glycerophosphoryl diester phosphodiesterase: BN6_00980, BN6_01000, BN6_82880, BN6_43000.
- CDP-diacylglycerol => Phosphatidylglycerophosphate. CDP-diacylglycerol + sn-Glycerol 3-phosphate <=> CMP + Phosphatidylglycerophosphate (R01801, EC 2.7.8.5). Catalysed by CDP-diacylglycerol---glycerol-3-phosphate 3-phosphatidyltransferase: BN6_69440, BN6_30310.
- CDP-diacylglycerol + Phosphatidylglycerol => Cardiolipin. Phosphatidylglycerol + CDP-diacylglycerol <=> Cardiolipin + CMP (R02030, EC 2.7.8.41). Catalysed by cardiolipin synthase (CMP-forming): BN6_64800.

Compounds on the reference map, across all species
Acyl-CoA; L-Serine; Acetaldehyde; sn-Glycerol 3-phosphate; Glycerone phosphate; Choline; Phosphatidylcholine; Ethanolamine; CDP-diacylglycerol; CDP-choline; Phosphatidylglycerol; Ethanolamine phosphate; Phosphatidylethanolamine; Phosphatidate; CDP-glycerol; CDP-ethanolamine; Choline phosphate; sn-Glycerol 1-phosphate; 1,2-Diacyl-sn-glycerol; sn-Glycero-3-phosphocholine; 1-Acyl-sn-glycerol 3-phosphate; 1-Phosphatidyl-D-myo-inositol; N-Methylethanolamine phosphate; sn-Glycero-3-phosphoethanolamine; Phosphatidyl-N-methylethanolamine; Acetylcholine; Phosphatidylserine; Acylglycerone phosphate; 1-Acylglycerophosphoinositol; L-Serine-phosphoethanolamine; Phosphatidylglycerophosphate; 2-Acyl-sn-glycerol 3-phosphate; 1-Acyl-sn-glycero-3-phosphocholine; 2-Acyl-sn-glycero-3-phosphocholine; Phosphatidyl-N-dimethylethanolamine; 1-Acyl-sn-glycero-3-phosphoethanolamine; 3-(O-Geranylgeranyl)-sn-glycerol 1-phosphate; 2,3-Bis-(O-geranylgeranyl)-sn-glycerol 1-phosphate; 2-Acyl-sn-glycero-3-phosphoethanolamine; 2-Acyl-sn-glycero-3-phosphoserine; Aminoacyl-phosphatidylglycerol; Cardiolipin; Triethanolamine; Diethanolamine; Phosphodimethylethanolamine; CDP-2,3-bis-(O-geranylgeranyl)-sn-glycerol; 1-Acyl-sn-glycero-3-phosphoserine; 1-Acyl-sn-glycero-3-phosphoglycerol; Monolysocardiolipin; Diacylglycerylhomoserine; Diacylglyceryl-N,N,N-trimethylhomoserine; 2,3-Bis-(O-geranylgeranyl)-sn-glycero-1-phospho-L-serine; 2,3-Bis-(O-phytanyl)-sn-glycerol 1-phosphate; Heptaprenylglyceryl phosphate; Heptaprenylglycerol; Diacetylheptaprenylglycerol

Modules complete in this genome
- Phosphatidylethanolamine (PE) biosynthesis, PA => PS => PE (M00093)

Related pathways
- Glycolysis / Gluconeogenesis; Glycine, serine and threonine metabolism; Glycerolipid metabolism; Inositol phosphate metabolism; Pyruvate metabolism
